# Purine metabolism - Subtercola endophyticus
KEGG pathway suba00230
Organism: Subtercola endophyticus (Prokaryotes > Bacteria > Actinomycetota > Subtercola)
Projected from a reference pathway through KEGG orthologs, so not all of it need apply to this organism.
Class: Metabolism > Nucleotide metabolism

## Guanine ribonucleotide biosynthesis, IMP => GDP,GTP (module M00050, complete in this genome)
Step 1: IMP => Xanthosine 5'-phosphate. IMP + NAD+ + H2O <=> Xanthosine 5'-phosphate + NADH + H+ (R01130, EC 1.1.1.205). Catalysed by IMP dehydrogenase: guaB (LQ955_00825), LQ955_00830.
Step 2: Xanthosine 5'-phosphate => GMP. ATP + Xanthosine 5'-phosphate + Ammonia <=> AMP + Diphosphate + GMP (R01230, EC 6.3.5.2). Catalysed by GMP synthase (glutamine-hydrolysing): guaA (LQ955_00865). Alternatively: ATP + Xanthosine 5'-phosphate + L-Glutamine + H2O <=> AMP + Diphosphate + GMP + L-Glutamate (R01231, EC 6.3.5.2). Catalysed by GMP synthase (glutamine-hydrolysing): guaA.
Step 3: GMP <=> GDP. ATP + GMP <=> ADP + GDP (R00332, EC 2.7.4.8). Catalysed by guanylate kinase: gmk (LQ955_05975).
Step 4: GDP <=> GTP. ATP + GDP <=> ADP + GTP (R00330, EC 2.7.4.6). Catalysed by nucleoside-diphosphate kinase: ndk (LQ955_09020).

## Adenine ribonucleotide biosynthesis, IMP => ADP,ATP (module M00049, complete in this genome)
Step 1: IMP => N6-(1,2-Dicarboxyethyl)-AMP. GTP + IMP + L-Aspartate <=> GDP + Orthophosphate + N6-(1,2-Dicarboxyethyl)-AMP (R01135, EC 6.3.4.4). Catalysed by adenylosuccinate synthase: LQ955_18160.
Step 2: N6-(1,2-Dicarboxyethyl)-AMP => AMP. N6-(1,2-Dicarboxyethyl)-AMP <=> Fumarate + AMP (R01083, EC 4.3.2.2). Catalysed by adenylosuccinate lyase: purB (LQ955_15990).
Step 3: AMP <=> ADP. ATP + AMP <=> 2 ADP (R00127, EC 2.7.4.3). Catalysed by adenylate kinase: LQ955_00580.
Step 4: ADP <=> ATP. ATP + NDP <=> ADP + Nucleoside triphosphate (R00331, EC 2.7.4.6). Catalysed by nucleoside-diphosphate kinase: ndk.

## Deoxyribonucleotide biosynthesis, ADP/GDP/CDP/UDP => dATP/dGTP/dCTP/dUTP (module M00053, complete in this genome)
Step 1: ADP => dADP. dADP + Thioredoxin disulfide + H2O <=> Thioredoxin + ADP (R02017, EC 1.17.4.1). Catalysed by ribonucleoside-diphosphate reductase alpha chain: nrdE (LQ955_12910); ribonucleoside-diphosphate reductase beta chain: nrdF (LQ955_12905).
Step 2: dADP <=> dATP. ATP + dADP <=> ADP + dATP (R01137, EC 2.7.4.6). Catalysed by nucleoside-diphosphate kinase: ndk.
Step 3: New starting compound: GDP => dGDP. dGDP + Thioredoxin disulfide + H2O <=> GDP + Thioredoxin (R02019, EC 1.17.4.1). Catalysed by ribonucleoside-diphosphate reductase alpha chain: nrdE; ribonucleoside-diphosphate reductase beta chain: nrdF.
Step 4: dGDP <=> dGTP. ATP + dGDP <=> ADP + dGTP (R01857, EC 2.7.4.6). Catalysed by nucleoside-diphosphate kinase: ndk.
Step 5: New starting compound: CDP => dCDP. dCDP + Thioredoxin disulfide + H2O <=> Thioredoxin + CDP (R02024, EC 1.17.4.1). Catalysed by ribonucleoside-diphosphate reductase alpha chain: nrdE; ribonucleoside-diphosphate reductase beta chain: nrdF.
Step 6: dCDP => dCTP. ATP + dCDP <=> ADP + dCTP (R02326, EC 2.7.4.6). Catalysed by nucleoside-diphosphate kinase: ndk.
Step 7: New starting compound: UDP => dUDP. dUDP + Thioredoxin disulfide + H2O <=> Thioredoxin + UDP (R02018, EC 1.17.4.1). Catalysed by ribonucleoside-diphosphate reductase alpha chain: nrdE; ribonucleoside-diphosphate reductase beta chain: nrdF.
Step 8: dUDP => dUTP. ATP + dUDP <=> ADP + dUTP (R02331, EC 2.7.4.6). Catalysed by nucleoside-diphosphate kinase: ndk.

## De novo purine biosynthesis, PRPP + glutamine => IMP (module M00048, partly present)
Step 1: 5-Phospho-alpha-D-ribose 1-diphosphate + L-Glutamine => 5-Phosphoribosylamine. 5-Phosphoribosylamine + Diphosphate + L-Glutamate <=> L-Glutamine + 5-Phospho-alpha-D-ribose 1-diphosphate + H2O (R01072, EC 2.4.2.14). Catalysed by amidophosphoribosyltransferase: purF (LQ955_18475).
Step 2: 5-Phosphoribosylamine => 5'-Phosphoribosylglycinamide. ATP + 5-Phosphoribosylamine + Glycine <=> ADP + Orthophosphate + 5'-Phosphoribosylglycinamide (R04144, EC 6.3.4.13). Catalysed by phosphoribosylamine---glycine ligase: purD (LQ955_18490).
Step 3: 5'-Phosphoribosylglycinamide => 5'-Phosphoribosyl-N-formylglycinamide. 10-Formyltetrahydrofolate + 5'-Phosphoribosylglycinamide <=> Tetrahydrofolate + 5'-Phosphoribosyl-N-formylglycinamide (R04325, EC 2.1.2.2). Catalysed by phosphoribosylglycinamide formyltransferase 1: purN (LQ955_00935).
Step 4: 5'-Phosphoribosyl-N-formylglycinamide => 2-(Formamido)-N1-(5'-phosphoribosyl)acetamidine. ATP + 5'-Phosphoribosyl-N-formylglycinamide + L-Glutamine + H2O <=> ADP + Orthophosphate + 2-(Formamido)-N1-(5'-phosphoribosyl)acetamidine + L-Glutamate (R04463, EC 6.3.5.3). Catalysed by phosphoribosylformylglycinamidine synthase subunit PurQ / glutaminase: purQ (LQ955_18250); phosphoribosylformylglycinamidine synthase subunit PurL: purL (LQ955_18235).
Step 5: 2-(Formamido)-N1-(5'-phosphoribosyl)acetamidine => Aminoimidazole ribotide. ATP + 2-(Formamido)-N1-(5'-phosphoribosyl)acetamidine <=> ADP + Orthophosphate + Aminoimidazole ribotide (R04208, EC 6.3.3.1). Catalysed by phosphoribosylformylglycinamidine cyclo-ligase: purM (LQ955_18485).
Step 6: Aminoimidazole ribotide => 5-Carboxyamino-1-(5-phospho-D-ribosyl)imidazole. ATP + Aminoimidazole ribotide + HCO3- <=> ADP + Orthophosphate + 5-Carboxyamino-1-(5-phospho-D-ribosyl)imidazole (R07404, EC 6.3.4.18). Catalysed by 5-(carboxyamino)imidazole ribonucleotide synthase: LQ955_11940.
Step 7: 5-Carboxyamino-1-(5-phospho-D-ribosyl)imidazole <=> 1-(5-Phospho-D-ribosyl)-5-amino-4-imidazolecarboxylate (R07405, EC 5.4.99.18). Catalysed by 5-(carboxyamino)imidazole ribonucleotide mutase: purE (LQ955_11935).
Step 8: 1-(5-Phospho-D-ribosyl)-5-amino-4-imidazolecarboxylate <=> 1-(5'-Phosphoribosyl)-5-amino-4-(N-succinocarboxamide)-imidazole. Reaction R04591. No gene is listed for this step.
Step 9: 1-(5'-Phosphoribosyl)-5-amino-4-(N-succinocarboxamide)-imidazole <=> 1-(5'-Phosphoribosyl)-5-amino-4-imidazolecarboxamide. 1-(5'-Phosphoribosyl)-5-amino-4-(N-succinocarboxamide)-imidazole <=> Fumarate + 1-(5'-Phosphoribosyl)-5-amino-4-imidazolecarboxamide (R04559, EC 4.3.2.2). Catalysed by adenylosuccinate lyase: purB.
Step 10: 1-(5'-Phosphoribosyl)-5-amino-4-imidazolecarboxamide => 1-(5'-Phosphoribosyl)-5-formamido-4-imidazolecarboxamide. 10-Formyltetrahydrofolate + 1-(5'-Phosphoribosyl)-5-amino-4-imidazolecarboxamide <=> Tetrahydrofolate + 1-(5'-Phosphoribosyl)-5-formamido-4-imidazolecarboxamide (R04560, EC 2.1.2.3). Catalysed by phosphoribosylaminoimidazolecarboxamide formyltransferase / IMP cyclohydrolase: purH (LQ955_00940).
Step 11: 1-(5'-Phosphoribosyl)-5-formamido-4-imidazolecarboxamide <=> IMP. IMP + H2O <=> 1-(5'-Phosphoribosyl)-5-formamido-4-imidazolecarboxamide (R01127, EC 3.5.4.10). Catalysed by phosphoribosylaminoimidazolecarboxamide formyltransferase / IMP cyclohydrolase: purH.

## Purine degradation, xanthine => urea (module M00546, partly present)
Step 1: Xanthine => Urate. Reaction R02103 or R02107. No gene is listed for this step.
Step 2: Urate => 5-Hydroxyisourate. Urate + Oxygen + H2O <=> 5-Hydroxyisourate + Hydrogen peroxide (R02106, EC 1.7.3.3). Catalysed by urate oxidase: pucL (LQ955_09995).
Step 3: 5-Hydroxyisourate => 5-Hydroxy-2-oxo-4-ureido-2,5-dihydro-1H-imidazole-5-carboxylate. 5-Hydroxyisourate + H2O <=> 5-Hydroxy-2-oxo-4-ureido-2,5-dihydro-1H-imidazole-5-carboxylate (R06601, EC 3.5.2.17). Catalysed by 5-hydroxyisourate hydrolase: uraH (LQ955_10020).
Step 4: 5-Hydroxy-2-oxo-4-ureido-2,5-dihydro-1H-imidazole-5-carboxylate => (S)-Allantoin. 5-Hydroxy-2-oxo-4-ureido-2,5-dihydro-1H-imidazole-5-carboxylate <=> (S)-Allantoin + CO2 (R06604, EC 4.1.1.97). Catalysed by 2-oxo-4-hydroxy-4-carboxy-5-ureidoimidazoline decarboxylase: uraD (LQ955_10025).
Step 5: (S)-Allantoin <=> Allantoate. (S)-Allantoin + H2O <=> Allantoate (R02425, EC 3.5.2.5). Catalysed by allantoinase: allB (LQ955_09990).
Step 6: Allantoate <=> Urea. Reaction R02422. No gene is listed for this step.

## Adenine ribonucleotide degradation, AMP => Urate (module M00958, partly present)
Step 1: AMP => IMP. Reaction R00181. No gene is listed for this step.
Step 2: IMP => Inosine. IMP + H2O <=> Inosine + Orthophosphate (R01126, EC 3.1.3.5). Catalysed by 5'-nucleotidase: LQ955_18040.
Step 3: From the substrate of step 1: AMP => Adenosine. AMP + H2O <=> Adenosine + Orthophosphate (R00183, EC 3.1.3.5). Catalysed by 5'-nucleotidase: LQ955_18040.
Step 4: Adenosine => Inosine. Adenosine + H2O <=> Inosine + Ammonia (R01560, EC 3.5.4.4). Catalysed by adenosine deaminase: LQ955_12060, add (LQ955_14485).
Step 5: Inosine <=> Hypoxanthine. Inosine + Orthophosphate <=> Hypoxanthine + alpha-D-Ribose 1-phosphate (R01863, EC 2.4.2.1). Catalysed by purine-nucleoside phosphorylase: LQ955_12035; purine-nucleoside phosphorylase: deoD (LQ955_15230).
Step 6: Hypoxanthine => Xanthine. Reaction R01768 or R01769. No gene is listed for this step.
Step 7: Xanthine => Urate. Reaction R02103 or R02107. No gene is listed for this step.

## Guanine ribonucleotide degradation, GMP => Urate (module M00959, partly present)
Step 1: GMP => Guanosine. GMP + H2O <=> Guanosine + Orthophosphate (R01227, EC 3.1.3.5). Catalysed by 5'-nucleotidase: LQ955_18040.
Step 2: Guanosine <=> Guanine. Guanosine + Orthophosphate <=> Guanine + alpha-D-Ribose 1-phosphate (R02147, EC 2.4.2.1). Catalysed by purine-nucleoside phosphorylase: LQ955_12035; purine-nucleoside phosphorylase: deoD.
Step 3: Guanine => Xanthine. Guanine + H2O <=> Xanthine + Ammonia (R01676, EC 3.5.4.3). Catalysed by guanine deaminase: guaD (LQ955_02940).
Step 4: Xanthine => Urate. Reaction R02103 or R02107. No gene is listed for this step.

## Further reactions
- D-Ribose 5-phosphate => 5-Phospho-alpha-D-ribose 1-diphosphate. ATP + D-Ribose 5-phosphate <=> AMP + 5-Phospho-alpha-D-ribose 1-diphosphate (R01049, EC 2.7.6.1). Catalysed by ribose-phosphate pyrophosphokinase: LQ955_02915.
- 1-(5'-Phosphoribosyl)-5-amino-4-imidazolecarboxamide <=> 5-Amino-4-imidazolecarboxyamide. 1-(5'-Phosphoribosyl)-5-amino-4-imidazolecarboxamide + Diphosphate <=> 5-Amino-4-imidazolecarboxyamide + 5-Phospho-alpha-D-ribose 1-diphosphate (R04378, EC 2.4.2.7). Catalysed by adenine phosphoribosyltransferase: LQ955_02890.
- Adenine => Hypoxanthine. Adenine + H2O <=> Hypoxanthine + Ammonia (R01244, EC 3.5.4.2). Catalysed by adenine deaminase: LQ955_14430.
- Hypoxanthine => IMP. IMP + Diphosphate <=> Hypoxanthine + 5-Phospho-alpha-D-ribose 1-diphosphate (R01132, EC 2.4.2.8). Catalysed by hypoxanthine phosphoribosyltransferase: hpt (LQ955_19135).
- Adenine <=> Deoxyadenosine. Deoxyadenosine + Orthophosphate <=> Adenine + 2-Deoxy-D-ribose 1-phosphate (R02557, EC 2.4.2.1). Catalysed by purine-nucleoside phosphorylase: LQ955_12035; purine-nucleoside phosphorylase: deoD.
- dAMP <=> dADP. ATP + dAMP <=> ADP + dADP (R01547, EC 2.7.4.3). Catalysed by adenylate kinase: LQ955_00580.
- dAMP <=> Deoxyadenosine. dAMP + H2O <=> Deoxyadenosine + Orthophosphate (R02088, EC 3.1.3.5). Catalysed by 5'-nucleotidase: LQ955_18040.
- Deoxyadenosine => Deoxyinosine. Deoxyadenosine + H2O <=> Deoxyinosine + Ammonia (R02556, EC 3.5.4.4). Catalysed by adenosine deaminase: LQ955_12060, add.
- Deoxyinosine <=> Hypoxanthine. Deoxyinosine + Orthophosphate <=> Hypoxanthine + 2-Deoxy-D-ribose 1-phosphate (R02748, EC 2.4.2.1). Catalysed by purine-nucleoside phosphorylase: LQ955_12035; purine-nucleoside phosphorylase: deoD.
- AMP <=> Adenine. AMP + Diphosphate <=> Adenine + 5-Phospho-alpha-D-ribose 1-diphosphate (R00190, EC 2.4.2.7). Catalysed by adenine phosphoribosyltransferase: LQ955_02890.
- Inosine => Hypoxanthine. Inosine + H2O <=> Hypoxanthine + D-Ribose (R01770, EC 3.2.2.2). Catalysed by inosine/uridine nucleosidase: LQ955_12065.
- Adenosine <=> Adenine. Adenosine + Orthophosphate <=> Adenine + alpha-D-Ribose 1-phosphate (R01561, EC 2.4.2.1). Catalysed by purine-nucleoside phosphorylase: LQ955_12035; purine-nucleoside phosphorylase: deoD.
- Xanthine => Xanthosine 5'-phosphate. Xanthosine 5'-phosphate + Diphosphate <=> Xanthine + 5-Phospho-alpha-D-ribose 1-diphosphate (R02142, EC 2.4.2.8). Catalysed by hypoxanthine phosphoribosyltransferase: hpt.
- Xanthosine 5'-phosphate => Xanthosine. Xanthosine 5'-phosphate + H2O <=> Xanthosine + Orthophosphate (R02719, EC 3.1.3.5). Catalysed by 5'-nucleotidase: LQ955_18040.
- Xanthosine <=> Xanthine. Xanthosine + Orthophosphate <=> Xanthine + alpha-D-Ribose 1-phosphate (R02297, EC 2.4.2.1). Catalysed by purine-nucleoside phosphorylase: LQ955_12035; purine-nucleoside phosphorylase: deoD.
- Allantoate => (S)-Ureidoglycine. Allantoate + H2O <=> (S)-Ureidoglycine + Ammonia + CO2 (R02423, EC 3.5.3.9). Catalysed by allantoate deiminase: LQ955_10040.
- (S)-Ureidoglycine => Glycine + Oxalureate. (S)-Ureidoglycine + Glyoxylate <=> Glycine + Oxalureate (R10908, EC 2.6.1.112). Catalysed by (S)-ureidoglycine---glyoxylate transaminase: LQ955_10045.
- ADP => P1,P4-Bis(5'-adenosyl)tetraphosphate. ADP + ATP <=> Orthophosphate + P1,P4-Bis(5'-adenosyl)tetraphosphate (R00126, EC 2.7.7.53). Catalysed by ATP adenylyltransferase: LQ955_05795.
- 3',5'-Cyclic AMP => AMP. 3',5'-Cyclic AMP + H2O <=> AMP (R00191, EC 3.1.4.53). Catalysed by 3',5'-cyclic-AMP phosphodiesterase: LQ955_04885, LQ955_09740.
- GMP => IMP. IMP + Ammonia + NADP+ <=> GMP + NADPH + H+ (R01134, EC 1.7.1.7). Catalysed by GMP reductase: LQ955_04285.
- Guanine => GMP. GMP + Diphosphate <=> Guanine + 5-Phospho-alpha-D-ribose 1-diphosphate (R01229, EC 2.4.2.8). Catalysed by hypoxanthine phosphoribosyltransferase: hpt.
- dGTP => dGMP. dGTP + H2O <=> dGMP + Diphosphate (R01855, EC 3.6.1.-). Catalysed by XTP/dITP diphosphohydrolase: LQ955_04050.
- dGMP <=> Deoxyguanosine. dGMP + H2O <=> Deoxyguanosine + Orthophosphate (R01968, EC 3.1.3.5). Catalysed by 5'-nucleotidase: LQ955_18040.
- dGMP <=> dGDP. ATP + dGMP <=> ADP + dGDP (R02090, EC 2.7.4.8). Catalysed by guanylate kinase: gmk.
- N6-Succino-2-amino-2'-deoxyadenylate => dZMP. N6-Succino-2-amino-2'-deoxyadenylate <=> dZMP + Fumarate (R12851, EC 4.3.2.2). Catalysed by adenylosuccinate lyase: purB.
- dZMP => dZDP. dZMP + ATP <=> dZDP + ADP (R12852, EC 2.7.4.8). Catalysed by guanylate kinase: gmk.
- dZDP => dZTP. dZDP + ATP <=> dZTP + ADP (R12853, EC 2.7.4.6). Catalysed by nucleoside-diphosphate kinase: ndk.
- Deoxyguanosine <=> Guanine. Deoxyguanosine + Orthophosphate <=> Guanine + 2-Deoxy-D-ribose 1-phosphate (R01969, EC 2.4.2.1). Catalysed by purine-nucleoside phosphorylase: LQ955_12035; purine-nucleoside phosphorylase: deoD.
- dGTP => Deoxyguanosine. dGTP + H2O <=> Deoxyguanosine + Triphosphate (R01856, EC 3.1.5.1). Catalysed by dGTPase: LQ955_05150.
- GTP => Guanosine 3'-diphosphate 5'-triphosphate. ATP + GTP <=> AMP + Guanosine 3'-diphosphate 5'-triphosphate (R00429, EC 2.7.6.5). Catalysed by GTP diphosphokinase / guanosine-3',5'-bis(diphosphate) 3'-diphosphatase: LQ955_05845.
- Guanosine 3'-diphosphate 5'-triphosphate <=> Guanosine 3',5'-bis(diphosphate). Guanosine 3'-diphosphate 5'-triphosphate + H2O <=> Guanosine 3',5'-bis(diphosphate) + Orthophosphate (R03409, EC 3.6.1.11, 3.6.1.40). Catalysed by exopolyphosphatase / guanosine-5'-triphosphate,3'-diphosphate pyrophosphatase: LQ955_01970.
- Guanosine 3',5'-bis(diphosphate) <=> GDP. Guanosine 3',5'-bis(diphosphate) + H2O <=> GDP + Diphosphate (R00336, EC 3.1.7.2). Catalysed by GTP diphosphokinase / guanosine-3',5'-bis(diphosphate) 3'-diphosphatase: LQ955_05845.
- IDP <=> ITP. ATP + IDP <=> ADP + ITP (R00722, EC 2.7.4.6). Catalysed by nucleoside-diphosphate kinase: ndk.
- ITP => IMP. ITP + H2O <=> IMP + Diphosphate (R00720, EC 3.6.1.66). Catalysed by XTP/dITP diphosphohydrolase: LQ955_04050.
- alpha-D-Ribose 1-phosphate <=> D-Ribose 5-phosphate (R01057, EC 5.4.2.2). Catalysed by phosphoglucomutase: pgm (LQ955_16525).
- XTP => Xanthosine 5'-phosphate. XTP + H2O <=> Xanthosine 5'-phosphate + Diphosphate (R02720, EC 3.6.1.66). Catalysed by XTP/dITP diphosphohydrolase: LQ955_04050.
- dIDP <=> dITP. ATP + dIDP <=> ADP + dITP (R03530, EC 2.7.4.6). Catalysed by nucleoside-diphosphate kinase: ndk.
- dITP => 2'-Deoxyinosine 5'-phosphate. dITP + H2O <=> 2'-Deoxyinosine 5'-phosphate + Diphosphate (R03531, EC 3.6.1.66). Catalysed by XTP/dITP diphosphohydrolase: LQ955_04050.
- Adenylyl sulfate => P1,P4-Bis(5'-adenosyl)tetraphosphate. Adenylyl sulfate + ATP <=> Sulfate + P1,P4-Bis(5'-adenosyl)tetraphosphate (R01618, EC 2.7.7.53). Catalysed by ATP adenylyltransferase: LQ955_05795.

## Modules complete in this genome
- Adenine ribonucleotide biosynthesis, IMP => ADP,ATP (M00049)
- Guanine ribonucleotide biosynthesis, IMP => GDP,GTP (M00050)
- Deoxyribonucleotide biosynthesis, ADP/GDP/CDP/UDP => dATP/dGTP/dCTP/dUTP (M00053)
- PRPP biosynthesis, ribose-5P => PRPP (M00005)
